ecModel (Yeast-Species-GEMs, ec_Schizosaccharomyces_pombe_GEM): Reactions with no subsystem (part 7 of 18)
Organism: Schizosaccharomyces pombe
3850 reactions and 969 genes.

- ceramide-3 (C26) [Golgi] + 1-phosphatidyl-1D-myo-inositol (1-16:1, 2-16:1) [Golgi membrane] + 5.8851e-06 prot_O13994 [cytoplasm] + 5.8851e-06 prot_Q10142 [cytoplasm] => inositol-P-ceramide C (C26) [Golgi] + diglyceride (1-16:1, 2-16:1) [Golgi membrane]. IPC synthase (PI (1-16:1, 2-16:1) ceramide-3 (C26)) (No1), encoded by KEI1 [KEI1_SCHPO] and AUR1 [AUR1_SCHPO].
- ceramide-3 (C26) [Golgi] + 1-phosphatidyl-1D-myo-inositol (1-18:0, 2-16:1) [Golgi membrane] + 5.8851e-06 prot_O13994 [cytoplasm] + 5.8851e-06 prot_Q10142 [cytoplasm] => inositol-P-ceramide C (C26) [Golgi] + diglyceride (1-18:0, 2-16:1) [Golgi membrane]. IPC synthase (PI (1-18:0, 2-16:1) ceramide-3 (C26)) (No1), encoded by KEI1 [KEI1_SCHPO] and AUR1 [AUR1_SCHPO].
- ceramide-3 (C26) [Golgi] + 1-phosphatidyl-1D-myo-inositol (1-18:1, 2-16:1) [Golgi membrane] + 5.8851e-06 prot_O13994 [cytoplasm] + 5.8851e-06 prot_Q10142 [cytoplasm] => inositol-P-ceramide C (C26) [Golgi] + diglyceride (1-18:1, 2-16:1) [Golgi membrane]. IPC synthase (PI (1-18:1, 2-16:1) ceramide-3 (C26)) (No1), encoded by KEI1 [KEI1_SCHPO] and AUR1 [AUR1_SCHPO].
- ceramide-3 (C26) [Golgi] + 1-phosphatidyl-1D-myo-inositol (1-16:0, 2-18:1) [Golgi membrane] + 5.8851e-06 prot_O13994 [cytoplasm] + 5.8851e-06 prot_Q10142 [cytoplasm] => inositol-P-ceramide C (C26) [Golgi] + diglyceride (1-16:0, 2-18:1) [Golgi membrane]. IPC synthase (PI (1-16:0, 2-18:1) ceramide-3 (C26)) (No1), encoded by KEI1 [KEI1_SCHPO] and AUR1 [AUR1_SCHPO].
- ceramide-3 (C26) [Golgi] + 1-phosphatidyl-1D-myo-inositol (1-16:1, 2-18:1) [Golgi membrane] + 5.8851e-06 prot_O13994 [cytoplasm] + 5.8851e-06 prot_Q10142 [cytoplasm] => inositol-P-ceramide C (C26) [Golgi] + diglyceride (1-16:1, 2-18:1) [Golgi membrane]. IPC synthase (PI (1-16:1, 2-18:1) ceramide-3 (C26)) (No1), encoded by KEI1 [KEI1_SCHPO] and AUR1 [AUR1_SCHPO].
- ceramide-3 (C26) [Golgi] + 1-phosphatidyl-1D-myo-inositol (1-18:0, 2-18:1) [Golgi membrane] + 5.8851e-06 prot_O13994 [cytoplasm] + 5.8851e-06 prot_Q10142 [cytoplasm] => inositol-P-ceramide C (C26) [Golgi] + diglyceride (1-18:0, 2-18:1) [Golgi membrane]. IPC synthase (PI (1-18:0, 2-18:1) ceramide-3 (C26)) (No1), encoded by KEI1 [KEI1_SCHPO] and AUR1 [AUR1_SCHPO].
- ceramide-3 (C26) [Golgi] + 1-phosphatidyl-1D-myo-inositol (1-18:1, 2-18:1) [Golgi membrane] + 5.8851e-06 prot_O13994 [cytoplasm] + 5.8851e-06 prot_Q10142 [cytoplasm] => inositol-P-ceramide C (C26) [Golgi] + diglyceride (1-18:1, 2-18:1) [Golgi membrane]. IPC synthase (PI (1-18:1, 2-18:1) ceramide-3 (C26)) (No1), encoded by KEI1 [KEI1_SCHPO] and AUR1 [AUR1_SCHPO].
- => prot_O13850 in the cytoplasm. prot_O13850_exchange, encoded by COQ9 [COQ9_SCHPO].
- => prot_O13851 in the cytoplasm. prot_O13851_exchange, encoded by DLP1_SCHPO.
- farnesyl diphosphate + 7 isopentenyl diphosphate + 0.013598 prot_O13851 => 7 diphosphate + decaprenyl diphosphate in the cytoplasm. (2E,6E)-farnesyl-diphosphate:isopentenyl-diphosphate farnesyltranstransferase (adding 7 isopentenyl units) (No1), encoded by DLP1_SCHPO.
- => prot_O13853 in the cytoplasm. prot_O13853_exchange, encoded by MSS4 [ITS3_SCHPO].
- => prot_O13857 in the cytoplasm. prot_O13857_exchange, encoded by PLB2 [PLB2_SCHPO].
- => prot_O13863 in the cytoplasm. prot_O13863_exchange, encoded by UTR1 [YDU2_SCHPO].
- => prot_O13867 in the cytoplasm. prot_O13867_exchange, encoded by FUR1 [UPP1_SCHPO].
- => prot_O13898 in the cytoplasm. prot_O13898_exchange, encoded by PMT1 [PMT1_SCHPO].
- => prot_O13901 in the cytoplasm. prot_O13901_exchange, encoded by CPT1 [YF3A_SCHPO].
- => prot_O13902 in the cytoplasm. prot_O13902_exchange, encoded by DAK2 [DAK1_SCHPO].
- => prot_O13907 in the cytoplasm. prot_O13907_exchange, encoded by ACL2_SCHPO.
- => prot_O13908 in the cytoplasm. prot_O13908_exchange, encoded by YF3H_SCHPO.
- pmet_r_4183 + 2.6773e-06 prot_O13908 => D-fructose + H+ + NADH in the cytoplasm. D-Mannitol:NAD+ 2-oxidoreductase (No2), encoded by YF3H_SCHPO.
- D-fructose + H+ + NADH => pmet_r_4183_REV in the cytoplasm. D-Mannitol:NAD+ 2-oxidoreductase (reversible) (arm), encoded by DSF1 [YEL070W] or YF3H_SCHPO.
- 3.0193e-07 prot_P0CX08 + pmet_r_4183_REV => NAD + Mannitol in the cytoplasm. D-Mannitol:NAD+ 2-oxidoreductase (reversible) (No1), encoded by DSF1 [YEL070W].
- NAD + Mannitol => pmet_r_4183 in the cytoplasm. D-Mannitol:NAD+ 2-oxidoreductase (arm), encoded by DSF1 [YEL070W] or YF3H_SCHPO.
- pmet_r_4183 + 2.6773e-06 prot_P0CX08 => D-fructose + H+ + NADH in the cytoplasm. D-Mannitol:NAD+ 2-oxidoreductase (No1), encoded by DSF1 [YEL070W].
- D-fructose + D-glucose => pmet_r_4317_REV in the cytoplasm. sucrose glucohydrolase (reversible) (arm), encoded by IMA2 [MALT_SCHPO] or YFZB_SCHPO.
- 2.3721e-07 prot_Q9P6J3 + pmet_r_4317_REV => H2O + sucrose in the cytoplasm. sucrose glucohydrolase (reversible) (No1), encoded by IMA2 [MALT_SCHPO].
- sucrose + stachyose => 2 raffinose in the cytoplasm. stachyose synthase (EC 2.4.1.-), no gene assigned.
- H2O + raffinose + 2.5253e-07 prot_Q9URZ0 => D-galactose + sucrose in the cytoplasm. Raffinose galactohydrolase (No1), encoded by AGAL_SCHPO.
- H2O + sucrose => pmet_r_4317 in the cytoplasm. sucrose glucohydrolase (arm), encoded by IMA2 [MALT_SCHPO] or YFZB_SCHPO.
- pmet_r_4317 + 3.2873e-07 prot_Q9P6J3 => D-fructose + D-glucose in the cytoplasm. sucrose glucohydrolase (No1), encoded by IMA2 [MALT_SCHPO].
- D-glucose + methanol => H2O + methyl alpha-D-glucopyranoside in the cytoplasm. beta-glucosidase (methyl-alpha-D-glucoside) (reversible) (EC 3.2.1.21), no gene assigned.
- H2O + methyl alpha-D-glucopyranoside => D-glucose + methanol in the cytoplasm. beta-glucosidase (methyl-alpha-D-glucoside) (EC 3.2.1.21), no gene assigned.
- ATP + D-glucose + 0.00016633 prot_P50521 => ADP + D-glucose 6-phosphate in the cytoplasm. ATP:D-glucose 6-phosphotransferase (No1), encoded by EMI2 [HXK2_SCHPO].
- D-glucose 6-phosphate => 1D-myo-inositol 1-phosphate in the cytoplasm. myo-inositol-1-phosphate synthase (EC 5.5.1.4), no gene assigned.
- 1D-myo-inositol 1-phosphate [cytoplasm] => 1D-myo-inositol 1-phosphate [endoplasmic reticulum]. 1D-myo-inositol 1-phosphate transport (reversible), no gene assigned.
- 1D-myo-inositol 1-phosphate [endoplasmic reticulum] => 1D-myo-inositol 1-phosphate [cytoplasm]. 1D-myo-inositol 1-phosphate transport, no gene assigned.
- D-glucose 6-phosphate [cytoplasm] => D-glucose 6-phosphate [extracellular]. D-glucose 6-phosphate transport (reversible), no gene assigned.
- D-glucose 6-phosphate [extracellular] => D-glucose 6-phosphate [cytoplasm]. D-glucose 6-phosphate transport, no gene assigned.
- D-glucose + alpha-D-Glucose + 2.3721e-07 prot_Q9P6J3 => H2O + Isomaltose in the cytoplasm. Isomaltose 6-alpha-D-glucanohydrolase (reversible) (No1), encoded by IMA2 [MALT_SCHPO].
- H2O + Isomaltose + 1.286e-06 prot_Q9P6J3 => D-glucose + alpha-D-Glucose in the cytoplasm. Isomaltose 6-alpha-D-glucanohydrolase (No1), encoded by IMA2 [MALT_SCHPO].
- 2 D-glucose + 2.3721e-07 prot_Q9P6J3 => 2 H2O + Dextrin in the cytoplasm. Dextrin 6-alpha-D-glucanohydrolase (reversible) (No1), encoded by IMA2 [MALT_SCHPO].
- 2 H2O + Dextrin + 2.3721e-07 prot_Q9P6J3 => 2 D-glucose in the cytoplasm. Dextrin 6-alpha-D-glucanohydrolase (No1), encoded by IMA2 [MALT_SCHPO].
- 2 alpha-D-Glucose + 2.3721e-07 prot_Q9P6J3 => H2O + Starch in the cytoplasm. Oligo-1,6-glucosidase IMA2 (EC 3.2.1.10) (Alpha-glucosidase) (Isomaltase 2) (reversible) (No1), encoded by IMA2 [MALT_SCHPO].
- H2O + Starch + 1.7042e-06 prot_Q9P6J3 => 2 alpha-D-Glucose in the cytoplasm. Oligo-1,6-glucosidase IMA2 (EC 3.2.1.10) (Alpha-glucosidase) (Isomaltase 2) (No1), encoded by IMA2 [MALT_SCHPO].
- methanol [cytoplasm] => methanol [extracellular]. Methanol diffusion, no gene assigned.
- H+ [cytoplasm] + methyl alpha-D-glucopyranoside [cytoplasm] => H+ [extracellular] + methyl alpha-D-glucopyranoside [extracellular]. alpha-Methyl-D-glucoside transport via proton symport (reversible), no gene assigned.
- H+ [extracellular] + methyl alpha-D-glucopyranoside [extracellular] => H+ [cytoplasm] + methyl alpha-D-glucopyranoside [cytoplasm]. alpha-Methyl-D-glucoside transport via proton symport, no gene assigned.
- 5.5556e-08 prot_Q9URX4 + pmet_r_4317 => D-fructose + D-glucose in the cytoplasm. sucrose glucohydrolase (No2), encoded by YFZB_SCHPO.
- 2 raffinose + 5.0505e-07 prot_Q9URZ0 => sucrose + stachyose in the cytoplasm. MNXR122225 (No1), encoded by AGAL_SCHPO.
- H2O + stachyose => D-galactose + raffinose in the cytoplasm. a-galactosidase (stachyose) (EC 3.2.1.22), no gene assigned.
- 2 stachyose + 4.4444e-07 prot_Q9URZ0 => raffinose + verbascose in the cytoplasm. MNXR122224 (No1), encoded by AGAL_SCHPO.
- 2.3721e-07 prot_Q9URX4 + pmet_r_4317_REV => H2O + sucrose in the cytoplasm. sucrose glucohydrolase (reversible) (No2), encoded by YFZB_SCHPO.
- 3.0193e-07 prot_O13908 + pmet_r_4183_REV => NAD + Mannitol in the cytoplasm. D-Mannitol:NAD+ 2-oxidoreductase (reversible) (No2), encoded by YF3H_SCHPO.
- => prot_O13914 in the cytoplasm. prot_O13914_exchange, encoded by ALA1 [SYA_SCHPO].
- => prot_O13917 in the cytoplasm. prot_O13917_exchange, encoded by XPT1 [HPRT_SCHPO].
- 9H-xanthine + PRPP + 6.0386e-05 prot_O13917 => diphosphate + xanthosine-5-phosphate in the cytoplasm. xanthine phosphoribosyltransferase (No1), encoded by XPT1 [HPRT_SCHPO].
- H2O + xanthosine-5-phosphate => phosphate + xanthosine in the cytoplasm. 5'-nucleotidase (XMP), no gene assigned.
- => prot_O13921 in the cytoplasm. prot_O13921_exchange, encoded by SET1 [MSH1_SCHPO].
- => prot_O13933 in the cytoplasm. prot_O13933_exchange, encoded by ALG1 [ALG1_SCHPO].
- => prot_O13934 in the cytoplasm. prot_O13934_exchange, encoded by ATG15 [ATG15_SCHPO].
- => prot_O13940 in the cytoplasm. prot_O13940_exchange, encoded by GLY1 [GLY1_SCHPO].
- => prot_O13962 in the cytoplasm. prot_O13962_exchange, encoded by CYT2 [YE42_SCHPO].
- pmet_r_4152 [mitochondrion] + 4.1459e-08 prot_O13962 [cytoplasm] => ferroheme b [mitochondrion] + Apocytochrome c [mitochondrion]. Cytochrome c apocytochrome-c-lyase (No2), encoded by CYT2 [YE42_SCHPO].
- ferroheme b + Apocytochrome c => pmet_r_4152_REV in the mitochondrion. Cytochrome c apocytochrome-c-lyase (reversible) (arm), encoded by CYC3 [CCHL_SCHPO] or CYT2 [YE42_SCHPO].
- 4.1459e-08 prot_O74794 [cytoplasm] + pmet_r_4152_REV [mitochondrion] => Cytochrome c [mitochondrion]. Cytochrome c apocytochrome-c-lyase (reversible) (No1), encoded by CYC3 [CCHL_SCHPO].
- Cytochrome c => pmet_r_4152 in the mitochondrion. Cytochrome c apocytochrome-c-lyase (arm), encoded by CYC3 [CCHL_SCHPO] or CYT2 [YE42_SCHPO].
- pmet_r_4152 [mitochondrion] + 4.1459e-08 prot_O74794 [cytoplasm] => ferroheme b [mitochondrion] + Apocytochrome c [mitochondrion]. Cytochrome c apocytochrome-c-lyase (No1), encoded by CYC3 [CCHL_SCHPO].
- 4.1459e-08 prot_O13962 [cytoplasm] + pmet_r_4152_REV [mitochondrion] => Cytochrome c [mitochondrion]. Cytochrome c apocytochrome-c-lyase (reversible) (No2), encoded by CYT2 [YE42_SCHPO].
- => prot_O13963 in the cytoplasm. prot_O13963_exchange, encoded by MVD1 [MVD1_SCHPO].
- => prot_O13969 in the cytoplasm. prot_O13969_exchange, encoded by MST1 [SYTM_SCHPO].
- => prot_O13972 in the cytoplasm. prot_O13972_exchange, encoded by SHM1 [GLYD_SCHPO].
- => prot_O13990 in the cytoplasm. prot_O13990_exchange, encoded by BGL2 [BGL2_SCHPO].
- => prot_O13994 in the cytoplasm. prot_O13994_exchange, encoded by KEI1 [KEI1_SCHPO].
- ceramide-1 (C24) [Golgi] + 1-phosphatidyl-1D-myo-inositol (1-16:0, 2-16:1) [Golgi membrane] + 5.8851e-06 prot_O13994 [cytoplasm] + 5.8851e-06 prot_Q10142 [cytoplasm] => inositol-P-ceramide A (C24) [Golgi] + diglyceride (1-16:0, 2-16:1) [Golgi membrane]. IPC synthase (PI (1-16:0, 2-16:1) ceramide-1 (C24)) (No1), encoded by KEI1 [KEI1_SCHPO] and AUR1 [AUR1_SCHPO].
- inositol-P-ceramide A (C24) [Golgi] => 0.894264 inositol-P-ceramide backbone [Golgi] + 0.284483 C18:0 chain [cytoplasm] + 0.368644 C24:0 chain [cytoplasm]. inositol-P-ceramide A (C24) [Golgi] SLIME rxn, no gene assigned.
- inositol-P-ceramide A (C24) [Golgi] => inositol-P-ceramide A (C24) [endoplasmic reticulum]. IPC transport, no gene assigned.
- inositol-P-ceramide A (C24) [endoplasmic reticulum] => inositol-P-ceramide A (C24) [Golgi]. IPC transport (reversible), no gene assigned.
- ceramide-1 (C24) [Golgi] + 1-phosphatidyl-1D-myo-inositol (1-16:1, 2-16:1) [Golgi membrane] + 5.8851e-06 prot_O13994 [cytoplasm] + 5.8851e-06 prot_Q10142 [cytoplasm] => inositol-P-ceramide A (C24) [Golgi] + diglyceride (1-16:1, 2-16:1) [Golgi membrane]. IPC synthase (PI (1-16:1, 2-16:1) ceramide-1 (C24)) (No1), encoded by KEI1 [KEI1_SCHPO] and AUR1 [AUR1_SCHPO].
- ceramide-1 (C24) [Golgi] + 1-phosphatidyl-1D-myo-inositol (1-18:0, 2-16:1) [Golgi membrane] + 5.8851e-06 prot_O13994 [cytoplasm] + 5.8851e-06 prot_Q10142 [cytoplasm] => inositol-P-ceramide A (C24) [Golgi] + diglyceride (1-18:0, 2-16:1) [Golgi membrane]. IPC synthase (PI (1-18:0, 2-16:1) ceramide-1 (C24)) (No1), encoded by KEI1 [KEI1_SCHPO] and AUR1 [AUR1_SCHPO].
- ceramide-1 (C24) [Golgi] + 1-phosphatidyl-1D-myo-inositol (1-18:1, 2-16:1) [Golgi membrane] + 5.8851e-06 prot_O13994 [cytoplasm] + 5.8851e-06 prot_Q10142 [cytoplasm] => inositol-P-ceramide A (C24) [Golgi] + diglyceride (1-18:1, 2-16:1) [Golgi membrane]. IPC synthase (PI (1-18:1, 2-16:1) ceramide-1 (C24)) (No1), encoded by KEI1 [KEI1_SCHPO] and AUR1 [AUR1_SCHPO].
- ceramide-1 (C24) [Golgi] + 1-phosphatidyl-1D-myo-inositol (1-16:0, 2-18:1) [Golgi membrane] + 5.8851e-06 prot_O13994 [cytoplasm] + 5.8851e-06 prot_Q10142 [cytoplasm] => inositol-P-ceramide A (C24) [Golgi] + diglyceride (1-16:0, 2-18:1) [Golgi membrane]. IPC synthase (PI (1-16:0, 2-18:1) ceramide-1 (C24)) (No1), encoded by KEI1 [KEI1_SCHPO] and AUR1 [AUR1_SCHPO].
- ceramide-1 (C24) [Golgi] + 1-phosphatidyl-1D-myo-inositol (1-16:1, 2-18:1) [Golgi membrane] + 5.8851e-06 prot_O13994 [cytoplasm] + 5.8851e-06 prot_Q10142 [cytoplasm] => inositol-P-ceramide A (C24) [Golgi] + diglyceride (1-16:1, 2-18:1) [Golgi membrane]. IPC synthase (PI (1-16:1, 2-18:1) ceramide-1 (C24)) (No1), encoded by KEI1 [KEI1_SCHPO] and AUR1 [AUR1_SCHPO].
- ceramide-1 (C24) [Golgi] + 1-phosphatidyl-1D-myo-inositol (1-18:0, 2-18:1) [Golgi membrane] + 5.8851e-06 prot_O13994 [cytoplasm] + 5.8851e-06 prot_Q10142 [cytoplasm] => inositol-P-ceramide A (C24) [Golgi] + diglyceride (1-18:0, 2-18:1) [Golgi membrane]. IPC synthase (PI (1-18:0, 2-18:1) ceramide-1 (C24)) (No1), encoded by KEI1 [KEI1_SCHPO] and AUR1 [AUR1_SCHPO].
- ceramide-1 (C24) [Golgi] + 1-phosphatidyl-1D-myo-inositol (1-18:1, 2-18:1) [Golgi membrane] + 5.8851e-06 prot_O13994 [cytoplasm] + 5.8851e-06 prot_Q10142 [cytoplasm] => inositol-P-ceramide A (C24) [Golgi] + diglyceride (1-18:1, 2-18:1) [Golgi membrane]. IPC synthase (PI (1-18:1, 2-18:1) ceramide-1 (C24)) (No1), encoded by KEI1 [KEI1_SCHPO] and AUR1 [AUR1_SCHPO].
- ceramide-1 (C26) [Golgi] + 1-phosphatidyl-1D-myo-inositol (1-16:0, 2-16:1) [Golgi membrane] + 5.8851e-06 prot_O13994 [cytoplasm] + 5.8851e-06 prot_Q10142 [cytoplasm] => inositol-P-ceramide A (C26) [Golgi] + diglyceride (1-16:0, 2-16:1) [Golgi membrane]. IPC synthase (PI (1-16:0, 2-16:1) ceramide-1 (C26)) (No1), encoded by KEI1 [KEI1_SCHPO] and AUR1 [AUR1_SCHPO].
- inositol-P-ceramide A (C26) [Golgi] => 0.922318 inositol-P-ceramide backbone [Golgi] + 0.284483 C18:0 chain [cytoplasm] + 0.396698 C26:0 chain [cytoplasm]. inositol-P-ceramide A (C26) [Golgi] SLIME rxn, no gene assigned.
- inositol-P-ceramide A (C26) [Golgi] => inositol-P-ceramide A (C26) [endoplasmic reticulum]. IPC transport, no gene assigned.
- inositol-P-ceramide A (C26) [endoplasmic reticulum] => inositol-P-ceramide A (C26) [Golgi]. IPC transport (reversible), no gene assigned.
- ceramide-1 (C26) [Golgi] + 1-phosphatidyl-1D-myo-inositol (1-16:1, 2-16:1) [Golgi membrane] + 5.8851e-06 prot_O13994 [cytoplasm] + 5.8851e-06 prot_Q10142 [cytoplasm] => inositol-P-ceramide A (C26) [Golgi] + diglyceride (1-16:1, 2-16:1) [Golgi membrane]. IPC synthase (PI (1-16:1, 2-16:1) ceramide-1 (C26)) (No1), encoded by KEI1 [KEI1_SCHPO] and AUR1 [AUR1_SCHPO].
- ceramide-1 (C26) [Golgi] + 1-phosphatidyl-1D-myo-inositol (1-18:0, 2-16:1) [Golgi membrane] + 5.8851e-06 prot_O13994 [cytoplasm] + 5.8851e-06 prot_Q10142 [cytoplasm] => inositol-P-ceramide A (C26) [Golgi] + diglyceride (1-18:0, 2-16:1) [Golgi membrane]. IPC synthase (PI (1-18:0, 2-16:1) ceramide-1 (C26)) (No1), encoded by KEI1 [KEI1_SCHPO] and AUR1 [AUR1_SCHPO].
- ceramide-1 (C26) [Golgi] + 1-phosphatidyl-1D-myo-inositol (1-18:1, 2-16:1) [Golgi membrane] + 5.8851e-06 prot_O13994 [cytoplasm] + 5.8851e-06 prot_Q10142 [cytoplasm] => inositol-P-ceramide A (C26) [Golgi] + diglyceride (1-18:1, 2-16:1) [Golgi membrane]. IPC synthase (PI (1-18:1, 2-16:1) ceramide-1 (C26)) (No1), encoded by KEI1 [KEI1_SCHPO] and AUR1 [AUR1_SCHPO].
- ceramide-1 (C26) [Golgi] + 1-phosphatidyl-1D-myo-inositol (1-16:0, 2-18:1) [Golgi membrane] + 5.8851e-06 prot_O13994 [cytoplasm] + 5.8851e-06 prot_Q10142 [cytoplasm] => inositol-P-ceramide A (C26) [Golgi] + diglyceride (1-16:0, 2-18:1) [Golgi membrane]. IPC synthase (PI (1-16:0, 2-18:1) ceramide-1 (C26)) (No1), encoded by KEI1 [KEI1_SCHPO] and AUR1 [AUR1_SCHPO].
- ceramide-1 (C26) [Golgi] + 1-phosphatidyl-1D-myo-inositol (1-16:1, 2-18:1) [Golgi membrane] + 5.8851e-06 prot_O13994 [cytoplasm] + 5.8851e-06 prot_Q10142 [cytoplasm] => inositol-P-ceramide A (C26) [Golgi] + diglyceride (1-16:1, 2-18:1) [Golgi membrane]. IPC synthase (PI (1-16:1, 2-18:1) ceramide-1 (C26)) (No1), encoded by KEI1 [KEI1_SCHPO] and AUR1 [AUR1_SCHPO].
- ceramide-1 (C26) [Golgi] + 1-phosphatidyl-1D-myo-inositol (1-18:0, 2-18:1) [Golgi membrane] + 5.8851e-06 prot_O13994 [cytoplasm] + 5.8851e-06 prot_Q10142 [cytoplasm] => inositol-P-ceramide A (C26) [Golgi] + diglyceride (1-18:0, 2-18:1) [Golgi membrane]. IPC synthase (PI (1-18:0, 2-18:1) ceramide-1 (C26)) (No1), encoded by KEI1 [KEI1_SCHPO] and AUR1 [AUR1_SCHPO].
- ceramide-1 (C26) [Golgi] + 1-phosphatidyl-1D-myo-inositol (1-18:1, 2-18:1) [Golgi membrane] + 5.8851e-06 prot_O13994 [cytoplasm] + 5.8851e-06 prot_Q10142 [cytoplasm] => inositol-P-ceramide A (C26) [Golgi] + diglyceride (1-18:1, 2-18:1) [Golgi membrane]. IPC synthase (PI (1-18:1, 2-18:1) ceramide-1 (C26)) (No1), encoded by KEI1 [KEI1_SCHPO] and AUR1 [AUR1_SCHPO].
- ceramide-2 (C24) [Golgi] + 1-phosphatidyl-1D-myo-inositol (1-16:0, 2-16:1) [Golgi membrane] + 5.8851e-06 prot_O13994 [cytoplasm] + 5.8851e-06 prot_Q10142 [cytoplasm] => inositol-P-ceramide B (C24) [Golgi] + diglyceride (1-16:0, 2-16:1) [Golgi membrane]. IPC synthase (PI (1-16:0, 2-16:1) ceramide-2 (C24)) (No1), encoded by KEI1 [KEI1_SCHPO] and AUR1 [AUR1_SCHPO].
- inositol-P-ceramide B (C24) [Golgi] => 0.910264 inositol-P-ceramide backbone [Golgi] + 0.284483 C18:0 chain [cytoplasm] + 0.368644 C24:0 chain [cytoplasm]. inositol-P-ceramide B (C24) [Golgi] SLIME rxn, no gene assigned.
- inositol-P-ceramide B (C24) [Golgi] => inositol-P-ceramide B (C24) [endoplasmic reticulum]. IPC transport, no gene assigned.
- inositol-P-ceramide B (C24) [endoplasmic reticulum] => inositol-P-ceramide B (C24) [Golgi]. IPC transport (reversible), no gene assigned.
- ceramide-2 (C24) [Golgi] + 1-phosphatidyl-1D-myo-inositol (1-16:1, 2-16:1) [Golgi membrane] + 5.8851e-06 prot_O13994 [cytoplasm] + 5.8851e-06 prot_Q10142 [cytoplasm] => inositol-P-ceramide B (C24) [Golgi] + diglyceride (1-16:1, 2-16:1) [Golgi membrane]. IPC synthase (PI (1-16:1, 2-16:1) ceramide-2 (C24)) (No1), encoded by KEI1 [KEI1_SCHPO] and AUR1 [AUR1_SCHPO].
- ceramide-2 (C24) [Golgi] + 1-phosphatidyl-1D-myo-inositol (1-18:0, 2-16:1) [Golgi membrane] + 5.8851e-06 prot_O13994 [cytoplasm] + 5.8851e-06 prot_Q10142 [cytoplasm] => inositol-P-ceramide B (C24) [Golgi] + diglyceride (1-18:0, 2-16:1) [Golgi membrane]. IPC synthase (PI (1-18:0, 2-16:1) ceramide-2 (C24)) (No1), encoded by KEI1 [KEI1_SCHPO] and AUR1 [AUR1_SCHPO].
- ceramide-2 (C24) [Golgi] + 1-phosphatidyl-1D-myo-inositol (1-18:1, 2-16:1) [Golgi membrane] + 5.8851e-06 prot_O13994 [cytoplasm] + 5.8851e-06 prot_Q10142 [cytoplasm] => inositol-P-ceramide B (C24) [Golgi] + diglyceride (1-18:1, 2-16:1) [Golgi membrane]. IPC synthase (PI (1-18:1, 2-16:1) ceramide-2 (C24)) (No1), encoded by KEI1 [KEI1_SCHPO] and AUR1 [AUR1_SCHPO].
- ceramide-2 (C24) [Golgi] + 1-phosphatidyl-1D-myo-inositol (1-16:0, 2-18:1) [Golgi membrane] + 5.8851e-06 prot_O13994 [cytoplasm] + 5.8851e-06 prot_Q10142 [cytoplasm] => inositol-P-ceramide B (C24) [Golgi] + diglyceride (1-16:0, 2-18:1) [Golgi membrane]. IPC synthase (PI (1-16:0, 2-18:1) ceramide-2 (C24)) (No1), encoded by KEI1 [KEI1_SCHPO] and AUR1 [AUR1_SCHPO].
- ceramide-2 (C24) [Golgi] + 1-phosphatidyl-1D-myo-inositol (1-16:1, 2-18:1) [Golgi membrane] + 5.8851e-06 prot_O13994 [cytoplasm] + 5.8851e-06 prot_Q10142 [cytoplasm] => inositol-P-ceramide B (C24) [Golgi] + diglyceride (1-16:1, 2-18:1) [Golgi membrane]. IPC synthase (PI (1-16:1, 2-18:1) ceramide-2 (C24)) (No1), encoded by KEI1 [KEI1_SCHPO] and AUR1 [AUR1_SCHPO].
- ceramide-2 (C24) [Golgi] + 1-phosphatidyl-1D-myo-inositol (1-18:0, 2-18:1) [Golgi membrane] + 5.8851e-06 prot_O13994 [cytoplasm] + 5.8851e-06 prot_Q10142 [cytoplasm] => inositol-P-ceramide B (C24) [Golgi] + diglyceride (1-18:0, 2-18:1) [Golgi membrane]. IPC synthase (PI (1-18:0, 2-18:1) ceramide-2 (C24)) (No1), encoded by KEI1 [KEI1_SCHPO] and AUR1 [AUR1_SCHPO].
- ceramide-2 (C24) [Golgi] + 1-phosphatidyl-1D-myo-inositol (1-18:1, 2-18:1) [Golgi membrane] + 5.8851e-06 prot_O13994 [cytoplasm] + 5.8851e-06 prot_Q10142 [cytoplasm] => inositol-P-ceramide B (C24) [Golgi] + diglyceride (1-18:1, 2-18:1) [Golgi membrane]. IPC synthase (PI (1-18:1, 2-18:1) ceramide-2 (C24)) (No1), encoded by KEI1 [KEI1_SCHPO] and AUR1 [AUR1_SCHPO].
- ceramide-2 (C26) [Golgi] + 1-phosphatidyl-1D-myo-inositol (1-16:0, 2-16:1) [Golgi membrane] + 5.8851e-06 prot_O13994 [cytoplasm] + 5.8851e-06 prot_Q10142 [cytoplasm] => inositol-P-ceramide B (C26) [Golgi] + diglyceride (1-16:0, 2-16:1) [Golgi membrane]. IPC synthase (PI (1-16:0, 2-16:1) ceramide-2 (C26)) (No1), encoded by KEI1 [KEI1_SCHPO] and AUR1 [AUR1_SCHPO].
- inositol-P-ceramide B (C26) [Golgi] => 0.938317 inositol-P-ceramide backbone [Golgi] + 0.284483 C18:0 chain [cytoplasm] + 0.396698 C26:0 chain [cytoplasm]. inositol-P-ceramide B (C26) [Golgi] SLIME rxn, no gene assigned.
- inositol-P-ceramide B (C26) [Golgi] => inositol-P-ceramide B (C26) [endoplasmic reticulum]. IPC transport, no gene assigned.
- inositol-P-ceramide B (C26) [endoplasmic reticulum] => inositol-P-ceramide B (C26) [Golgi]. IPC transport (reversible), no gene assigned.
- ceramide-2 (C26) [Golgi] + 1-phosphatidyl-1D-myo-inositol (1-16:1, 2-16:1) [Golgi membrane] + 5.8851e-06 prot_O13994 [cytoplasm] + 5.8851e-06 prot_Q10142 [cytoplasm] => inositol-P-ceramide B (C26) [Golgi] + diglyceride (1-16:1, 2-16:1) [Golgi membrane]. IPC synthase (PI (1-16:1, 2-16:1) ceramide-2 (C26)) (No1), encoded by KEI1 [KEI1_SCHPO] and AUR1 [AUR1_SCHPO].
- ceramide-2 (C26) [Golgi] + 1-phosphatidyl-1D-myo-inositol (1-18:0, 2-16:1) [Golgi membrane] + 5.8851e-06 prot_O13994 [cytoplasm] + 5.8851e-06 prot_Q10142 [cytoplasm] => inositol-P-ceramide B (C26) [Golgi] + diglyceride (1-18:0, 2-16:1) [Golgi membrane]. IPC synthase (PI (1-18:0, 2-16:1) ceramide-2 (C26)) (No1), encoded by KEI1 [KEI1_SCHPO] and AUR1 [AUR1_SCHPO].
- ceramide-2 (C26) [Golgi] + 1-phosphatidyl-1D-myo-inositol (1-18:1, 2-16:1) [Golgi membrane] + 5.8851e-06 prot_O13994 [cytoplasm] + 5.8851e-06 prot_Q10142 [cytoplasm] => inositol-P-ceramide B (C26) [Golgi] + diglyceride (1-18:1, 2-16:1) [Golgi membrane]. IPC synthase (PI (1-18:1, 2-16:1) ceramide-2 (C26)) (No1), encoded by KEI1 [KEI1_SCHPO] and AUR1 [AUR1_SCHPO].
- ceramide-2 (C26) [Golgi] + 1-phosphatidyl-1D-myo-inositol (1-16:0, 2-18:1) [Golgi membrane] + 5.8851e-06 prot_O13994 [cytoplasm] + 5.8851e-06 prot_Q10142 [cytoplasm] => inositol-P-ceramide B (C26) [Golgi] + diglyceride (1-16:0, 2-18:1) [Golgi membrane]. IPC synthase (PI (1-16:0, 2-18:1) ceramide-2 (C26)) (No1), encoded by KEI1 [KEI1_SCHPO] and AUR1 [AUR1_SCHPO].
- ceramide-2 (C26) [Golgi] + 1-phosphatidyl-1D-myo-inositol (1-16:1, 2-18:1) [Golgi membrane] + 5.8851e-06 prot_O13994 [cytoplasm] + 5.8851e-06 prot_Q10142 [cytoplasm] => inositol-P-ceramide B (C26) [Golgi] + diglyceride (1-16:1, 2-18:1) [Golgi membrane]. IPC synthase (PI (1-16:1, 2-18:1) ceramide-2 (C26)) (No1), encoded by KEI1 [KEI1_SCHPO] and AUR1 [AUR1_SCHPO].
- ceramide-2 (C26) [Golgi] + 1-phosphatidyl-1D-myo-inositol (1-18:0, 2-18:1) [Golgi membrane] + 5.8851e-06 prot_O13994 [cytoplasm] + 5.8851e-06 prot_Q10142 [cytoplasm] => inositol-P-ceramide B (C26) [Golgi] + diglyceride (1-18:0, 2-18:1) [Golgi membrane]. IPC synthase (PI (1-18:0, 2-18:1) ceramide-2 (C26)) (No1), encoded by KEI1 [KEI1_SCHPO] and AUR1 [AUR1_SCHPO].
- ceramide-2 (C26) [Golgi] + 1-phosphatidyl-1D-myo-inositol (1-18:1, 2-18:1) [Golgi membrane] + 5.8851e-06 prot_O13994 [cytoplasm] + 5.8851e-06 prot_Q10142 [cytoplasm] => inositol-P-ceramide B (C26) [Golgi] + diglyceride (1-18:1, 2-18:1) [Golgi membrane]. IPC synthase (PI (1-18:1, 2-18:1) ceramide-2 (C26)) (No1), encoded by KEI1 [KEI1_SCHPO] and AUR1 [AUR1_SCHPO].
- => prot_O14000 in the cytoplasm. prot_O14000_exchange, encoded by MSM1 [SYMM_SCHPO].
- => prot_O14018 in the cytoplasm. prot_O14018_exchange, encoded by SES1 [SYSC_SCHPO].
- => prot_O14026 in the cytoplasm. prot_O14026_exchange, encoded by SET2 [SET2_SCHPO].
- => prot_O14027 in the cytoplasm. prot_O14027_exchange, encoded by SNZ2 [PDX1_SCHPO].
- => prot_O14046 in the cytoplasm. prot_O14046_exchange, encoded by VMA16 [VATO_SCHPO].
- => prot_O14055 in the cytoplasm. prot_O14055_exchange, encoded by TYS1 [SYYC_SCHPO].
- => prot_O14059 in the cytoplasm. prot_O14059_exchange, encoded by HIS2 [HIS9_SCHPO].
- => prot_O14072 in the cytoplasm. prot_O14072_exchange, encoded by SPF1 [ATC4_SCHPO].
- ATP [cytoplasm] + H2O [cytoplasm] + Mn(2+) [cytoplasm] + 6.8083e-06 prot_O14072 [cytoplasm] => ADP [cytoplasm] + H+ [cytoplasm] + phosphate [cytoplasm] + Mn(2+) [endoplasmic reticulum]. Manganese-transporting ATPase 1 (EC 3.6.3.-) (No1), encoded by SPF1 [ATC4_SCHPO].
- ADP [cytoplasm] + H+ [cytoplasm] + phosphate [cytoplasm] + Mn(2+) [endoplasmic reticulum] + 2.8842e-07 prot_O14072 [cytoplasm] => ATP [cytoplasm] + H2O [cytoplasm] + Mn(2+) [cytoplasm]. Manganese-transporting ATPase 1 (EC 3.6.3.-) (reversible) (No1), encoded by SPF1 [ATC4_SCHPO].
- H+ [cytoplasm] + Mn(2+) [cytoplasm] => H+ [extracellular] + Mn(2+) [extracellular]. Mn(2+) transport (reversible), encoded by HIP1 [YGR191W].
- H+ [extracellular] + Mn(2+) [extracellular] => H+ [cytoplasm] + Mn(2+) [cytoplasm]. Mn(2+) transport, encoded by HIP1 [YGR191W].
- => prot_O14075 in the cytoplasm. prot_O14075_exchange, encoded by GOR1 [YEAA_SCHPO].
- => prot_O14092 in the cytoplasm. prot_O14092_exchange, encoded by HEM1 [HEM1_SCHPO].
- => prot_O14094 in the cytoplasm. prot_O14094_exchange, encoded by PPX1 [PPX1_SCHPO].
- 8.0283e-05 prot_O14094 + pmet_r_4403 => diphosphate + phosphate in the cytoplasm. Triphosphate phosphohydrolase (No1), encoded by PPX1 [PPX1_SCHPO].
- => prot_O14104 in the cytoplasm. prot_O14104_exchange, encoded by LYS12 [LYS12_SCHPO].
- => prot_O14105 in the cytoplasm. prot_O14105_exchange, encoded by RPE1 [RPE_SCHPO].
- => prot_O14110 in the cytoplasm. prot_O14110_exchange, encoded by GCV1 [GCST_SCHPO].
- => prot_O14111 in the cytoplasm. prot_O14111_exchange, encoded by PSD2 [PSD3_SCHPO].
- => prot_O14121 in the cytoplasm. prot_O14121_exchange, encoded by NDE1 [NDH1_SCHPO].
- => prot_O14133 in the cytoplasm. prot_O14133_exchange, encoded by ATE1 [ATE1_SCHPO].
- Arg-tRNA(Arg) + Protein + 0.0041646 prot_O14133 => H+ + tRNA(Arg) + L-Arginyl-protein in the cytoplasm. L-arginyl-tRNA(Arg):protein arginyltransferase (No1), encoded by ATE1 [ATE1_SCHPO].
- H+ + tRNA(Arg) + L-Arginyl-protein + 0.0041646 prot_O14133 => Arg-tRNA(Arg) + Protein in the cytoplasm. L-arginyl-tRNA(Arg):protein arginyltransferase (reversible) (No1), encoded by ATE1 [ATE1_SCHPO].
- 0.527012 Ala-tRNA(Ala) + 0.184592 Arg-tRNA(Arg) + 0.11682 Asn-tRNA(Asn) + 0.341731 Asp-tRNA(Asp) + 0.00758126 Cys-tRNA(Cys) + 0.12107 Gln-tRNA(Gln) + 0.34667 Glu-tRNA(Glu) + 0.333575 Gly-tRNA(Gly) + 0.0761572 His-tRNA(His) + 0.22135 Ile-tRNA(Ile) + 0.340467 Leu-tRNA(Leu) + 0.328751 Lys-tRNA(Lys) + 0.0582379 Met-tRNA(Met) + 0.153808 Phe-tRNA(Phe) + 0.189187 Pro-tRNA(Pro) + 0.212964 Ser-tRNA(Ser) + 0.219857 Thr-tRNA(Thr) + 0.0326224 Trp-tRNA(Trp) + 0.117165 Tyr-tRNA(Tyr) + 0.30394 Val-tRNA(Val) => 0.527012 tRNA(Ala) + 0.184592 tRNA(Arg) + 0.11682 tRNA(Asn) + 0.341731 tRNA(Asp) + 0.00758126 tRNA(Cys) + 0.12107 tRNA(Gln) + 0.34667 tRNA(Glu) + 0.333575 tRNA(Gly) + 0.0761572 tRNA(His) + 0.22135 tRNA(Ile) + 0.340467 tRNA(Leu) + 0.328751 tRNA(Lys) + 0.0582379 tRNA(Met) + 0.153808 tRNA(Phe) + 0.189187 tRNA(Pro) + 0.212964 tRNA(Ser) + 0.219857 tRNA(Thr) + 0.0326224 tRNA(Trp) + 0.117165 tRNA(Tyr) + 0.30394 tRNA(Val) + protein in the cytoplasm. protein pseudoreaction, no gene assigned.
- H+ + tRNA(Tyr) + D-tyrosine + 9.2593e-07 prot_O14274 => H2O + D-tyrosyl-tRNA(Tyr) in the cytoplasm. D-aminoacyl-tRNA deacylase (DTD) (EC 3.1.1.96) (D-tyrosyl-tRNA(Tyr) deacylase) (Gly-tRNA(Ala) deacylase) (EC 3.1.1.-) (reversible) (No1), encoded by DTD1 [DTD_SCHPO].
- H2O + D-tyrosyl-tRNA(Tyr) + 9.2593e-07 prot_O14274 => H+ + tRNA(Tyr) + D-tyrosine in the cytoplasm. D-aminoacyl-tRNA deacylase (DTD) (EC 3.1.1.96) (D-tyrosyl-tRNA(Tyr) deacylase) (Gly-tRNA(Ala) deacylase) (EC 3.1.1.-) (No1), encoded by DTD1 [DTD_SCHPO].
- => prot_O14159 in the cytoplasm. prot_O14159_exchange, encoded by LCB5 [LCB4_SCHPO].
- => prot_O14169 in the cytoplasm. prot_O14169_exchange, encoded by PGC1 [PGC1_SCHPO].
- => prot_O14171 in the cytoplasm. prot_O14171_exchange, encoded by RER2 [YE54_SCHPO].
- => prot_O14172 in the cytoplasm. prot_O14172_exchange, encoded by MET8 [MET8_SCHPO].
- => prot_O14190 in the cytoplasm. prot_O14190_exchange, encoded by ALG13 [ALG13_SCHPO].
- => prot_O14192 in the cytoplasm. prot_O14192_exchange, encoded by ARO8 [AATR1_SCHPO].
- => prot_O14194 in the cytoplasm. prot_O14194_exchange, encoded by ECM38 [GGT2_SCHPO].
- => prot_O14199 in the cytoplasm. prot_O14199_exchange, encoded by ALG14 [ALG14_SCHPO].
- => prot_O14209 in the cytoplasm. prot_O14209_exchange, encoded by BNA3 [YDT4_SCHPO].
- => prot_O14228 in the cytoplasm. prot_O14228_exchange, encoded by ADE6 [PUR4_SCHPO].
- => prot_O14230 in the cytoplasm. prot_O14230_exchange, encoded by ERG20 [FPPS_SCHPO].
- => prot_O14242 in the cytoplasm. prot_O14242_exchange, encoded by BUD16 [YELB_SCHPO].
- => prot_O14254 in the cytoplasm. prot_O14254_exchange, encoded by IDP1 [IDHP_SCHPO].
- => prot_O14255 in the cytoplasm. prot_O14255_exchange, encoded by CWH41 [GCS1_SCHPO].
- => prot_O14265 in the cytoplasm. prot_O14265_exchange, encoded by VMA13 [VATH_SCHPO].
- => prot_O14274 in the cytoplasm. prot_O14274_exchange, encoded by DTD1 [DTD_SCHPO].
- => prot_O14289 in the cytoplasm. prot_O14289_exchange, encoded by LEU1 [LEUC_SCHPO].
- => prot_O14293 in the cytoplasm. prot_O14293_exchange, encoded by ALD5 [YF19_SCHPO].
- => prot_O14321 in the cytoplasm. prot_O14321_exchange, encoded by ERG6 [ERG6_SCHPO].
- => prot_O14333 in the cytoplasm. prot_O14333_exchange, encoded by PSD1 [PSD1_SCHPO].
- => prot_O14344 in the cytoplasm. prot_O14344_exchange, encoded by IMD4 [IMDH_SCHPO].
- => prot_O14346 in the cytoplasm. prot_O14346_exchange, encoded by PHS1 [HACD_SCHPO].
- => prot_O14349 in the cytoplasm. prot_O14349_exchange, encoded by ISN1 [ISN1_SCHPO].
- => prot_O14351 in the cytoplasm. prot_O14351_exchange, encoded by IRC24 [YB45_SCHPO].
- => prot_O14353 in the cytoplasm. prot_O14353_exchange, encoded by BPL1 [BPL1_SCHPO].
- => prot_O14361 in the cytoplasm. prot_O14361_exchange, encoded by PHA2 [PHA2_SCHPO].
- => prot_O14370 in the cytoplasm. prot_O14370_exchange, encoded by BAT1 [BCA1_SCHPO].
- => prot_O14400 in the cytoplasm. prot_O14400_exchange, encoded by GUT2 [GPDM_SCHPO].
- => prot_O14463 in the cytoplasm. prot_O14463_exchange, encoded by TRX2 [TRX1_SCHPO].
- => prot_O14466 in the cytoplasm. prot_O14466_exchange, encoded by DPM1 [DPM1_SCHPO].
- => prot_O36017 in the cytoplasm. prot_O36017_exchange, encoded by LIP2 [LIPB_SCHPO].
- => prot_O36028 in the cytoplasm. prot_O36028_exchange, encoded by DNF2 [ATCZ_SCHPO].
- H+ [extracellular] + O-phosphoethanolamine [extracellular] + 0.00012237 prot_O36028 [cytoplasm] => H+ [cytoplasm] + O-phosphoethanolamine [cytoplasm]. O-Phosphoryl-Ethanolamine transport in via proton symport (No1), encoded by DNF2 [ATCZ_SCHPO].
- H+ [cytoplasm] + O-phosphoethanolamine [cytoplasm] => H+ [endoplasmic reticulum] + O-phosphoethanolamine [endoplasmic reticulum]. O-phosphoethanolamine transport, no gene assigned.
- H+ [endoplasmic reticulum] + O-phosphoethanolamine [endoplasmic reticulum] => H+ [cytoplasm] + O-phosphoethanolamine [cytoplasm]. O-phosphoethanolamine transport (reversible), no gene assigned.
- H+ [cytoplasm] + O-phosphoethanolamine [cytoplasm] + 0.00012237 prot_O36028 [cytoplasm] => H+ [extracellular] + O-phosphoethanolamine [extracellular]. O-Phosphoryl-Ethanolamine transport in via proton symport (reversible) (No1), encoded by DNF2 [ATCZ_SCHPO].
- => prot_O36032 in the cytoplasm. prot_O36032_exchange, encoded by GRX2 [GLRX1_SCHPO].
- => prot_O42644 in the cytoplasm. prot_O42644_exchange, encoded by URA7 [PYRG_SCHPO].
- => prot_O42652 in the cytoplasm. prot_O42652_exchange, encoded by AAT2 [AATC_SCHPO].
- => prot_O42658 in the cytoplasm. prot_O42658_exchange, encoded by YHL018W [PHS_SCHPO].
- 4a-Hydroxytetrahydrobiopterin [mitochondrion] + 1.1574e-05 prot_O42658 [cytoplasm] => H2O [mitochondrion] + Dihydrobiopterin [mitochondrion]. 4a-hydroxytetrahydrobiopterin hydro-lyase (No1), encoded by YHL018W [PHS_SCHPO].
- H2O [mitochondrion] + Dihydrobiopterin [mitochondrion] + 1.1574e-05 prot_O42658 [cytoplasm] => 4a-Hydroxytetrahydrobiopterin [mitochondrion]. 4a-hydroxytetrahydrobiopterin hydro-lyase (reversible) (No1), encoded by YHL018W [PHS_SCHPO].
- => prot_O42700 in the cytoplasm. prot_O42700_exchange, encoded by TAL1 [TAL1_SCHPO].
- => prot_O42842 in the cytoplasm. prot_O42842_exchange, encoded by APT1 [APT_SCHPO].
- => prot_O42849 in the cytoplasm. prot_O42849_exchange, encoded by FRS1 [SYFB_SCHPO].
- => prot_O42866 in the cytoplasm. prot_O42866_exchange, encoded by OAR1 [FABG_SCHPO].
- => prot_O42870 in the cytoplasm. prot_O42870_exchange, encoded by FRS2 [SYFA_SCHPO].
- => prot_O42875 in the cytoplasm. prot_O42875_exchange, encoded by MSW1 [SYWM_SCHPO].
- => prot_O42878 in the cytoplasm. prot_O42878_exchange, encoded by SUC2 [INVX_SCHPO].
- => prot_O42887 in the cytoplasm. prot_O42887_exchange, encoded by SPEB2_SCHPO.
- => prot_O42893 in the cytoplasm. prot_O42893_exchange, encoded by NTH2 [TREA_SCHPO].
- => prot_O42900 in the cytoplasm. prot_O42900_exchange, encoded by VPS15 [PPK19_SCHPO].
- => prot_O42916 in the cytoplasm. prot_O42916_exchange, encoded by ALE1 [ALE1_SCHPO].
- => prot_O42933 in the cytoplasm. prot_O42933_exchange, encoded by PMT4 [PMT4_SCHPO].
- => prot_O42938 in the cytoplasm. prot_O42938_exchange, encoded by PFK1 [PFKA_SCHPO].
- => prot_O42951 in the cytoplasm. prot_O42951_exchange, encoded by ABZ2 [PABC_SCHPO].
- 4-amino-4-deoxychorismate + 2.7778e-06 prot_O42951 => 4-aminobenzoate + H+ + pyruvate in the cytoplasm. 4-aminobenzoate synthase (No1), encoded by ABZ2 [PABC_SCHPO].
- 4-aminobenzoate [cytoplasm] => 4-aminobenzoate [extracellular]. 4-aminobenzoate transport, no gene assigned.
- 4-aminobenzoate [extracellular] => 4-aminobenzoate [cytoplasm]. 4-aminobenzoate transport (reversible), no gene assigned.
- 4-aminobenzoate [cytoplasm] => 4-aminobenzoate [mitochondrion]. 4-aminobenzoate transport, no gene assigned.
- 4-aminobenzoate [mitochondrion] => 4-aminobenzoate [cytoplasm]. 4-aminobenzoate transport (reversible), no gene assigned.
- => prot_O43001 in the cytoplasm. prot_O43001_exchange, encoded by INP52 [SYJ1_SCHPO].
- => prot_O43011 in the cytoplasm. prot_O43011_exchange, encoded by HTS1 [SYH_SCHPO].
- => prot_O43012 in the cytoplasm. prot_O43012_exchange, encoded by DCD1 [DCTD_SCHPO].
- => prot_O43014 in the cytoplasm. prot_O43014_exchange, encoded by PMI40 [MPI_SCHPO].
- => prot_O43029 in the cytoplasm. prot_O43029_exchange, encoded by FAP1_SCHPO.
- => prot_O43046 in the cytoplasm. prot_O43046_exchange, encoded by VMA7 [VATF_SCHPO].
- => prot_O43050 in the cytoplasm. prot_O43050_exchange, encoded by ERG26 [ERG26_SCHPO].
- => prot_O43053 in the cytoplasm. prot_O43053_exchange, encoded by ALG6 [ALG6_SCHPO].
- => prot_O43056 in the cytoplasm. prot_O43056_exchange, encoded by THR1 [KHSE_SCHPO].
- => prot_O43090 in the cytoplasm. prot_O43090_exchange, encoded by NDI1 [NDH2_SCHPO].
- H+ [mitochondrion] + NADH [mitochondrion] + ubiquinone-6 [mitochondrion] + 0.0089606 prot_O43090 [cytoplasm] => NAD [mitochondrion] + ubiquinol-6 [mitochondrion]. NADH:ubiquinone oxidoreductase (No1), encoded by NDI1 [NDH2_SCHPO].
- => prot_O43091 in the cytoplasm. prot_O43091_exchange, encoded by COQ1 [DPS1_SCHPO].
- => prot_O59666 in the cytoplasm. prot_O59666_exchange, encoded by CCC2 [ATU2_SCHPO].
- ATP [cytoplasm] + H2O [cytoplasm] + Cu2(+) [cytoplasm] + 6.8083e-06 prot_O59666 [cytoplasm] => ADP [cytoplasm] + H+ [cytoplasm] + phosphate [cytoplasm] + Cu2(+) [Golgi]. Copper-transporting ATPase (EC 3.6.3.54) (Cu(2+)-ATPase) (No1), encoded by CCC2 [ATU2_SCHPO].
- => prot_O59682 in the cytoplasm. prot_O59682_exchange, encoded by LCB1 [LCB1_SCHPO].
- => prot_O59710 in the cytoplasm. prot_O59710_exchange, encoded by ARH1 [ADRO_SCHPO].
- 3-hexaprenyl-4-hydroxybenzoic acid + 0.5 oxygen + 5.4897e-06 prot_O59710 => 3-hexaprenyl-4,5-dihydroxybenzoic acid in the cytoplasm. 3-hexaprenyl-4,5-dihydroxybenzoate hydroxylase (No1), encoded by ARH1 [ADRO_SCHPO].
- 3-hexaprenyl-4,5-dihydroxybenzoic acid [cytoplasm] => 3-hexaprenyl-4,5-dihydroxybenzoic acid [mitochondrion]. 3-hexaprenyl-4,5-dihydroxybenzoate transport, no gene assigned.